Coenzyme A biosynthesis in Methanonatronarchaeum thermophilum

Class: Cofactor biosynthesis. Proteins placed by automatic annotation (unreviewed entries).

Sub-pathway: CoA from (R)-pantothenate
Step 3 of 5: phosphopantothenoylcysteine decarboxylase (EC 4.1.1.36); phosphopantothenate--cysteine ligase (CTP) (EC 6.3.2.5). Genes: coaBC (AMET1_0218, A0A1Y3GEC6)
  N-[(R)-4-phosphopantothenoyl]-L-cysteine + H(+) = (R)-4'-phosphopantetheine + CO2 [RHEA:16793]
  (R)-4'-phosphopantothenate + L-cysteine + CTP = N-[(R)-4-phosphopantothenoyl]-L-cysteine + CMP + diphosphate + H(+) [RHEA:19397]
Step 4 of 5: pantetheine-phosphate adenylyltransferase (EC 2.7.7.3). Genes: coaD (AMET1_0791, A0A1Y3GCK8)
  (R)-4'-phosphopantetheine + ATP + H(+) = 3'-dephospho-CoA + diphosphate [RHEA:19801]

Not placed at a step:
Member: 4-phosphopantoate--beta-alanine ligase (EC 6.3.2.36). Genes: AMET1_1136 (A0A1Y3G9W7)
  (R)-4-phosphopantoate + beta-alanine + ATP = (R)-4'-phosphopantothenate + AMP + diphosphate + H(+) [RHEA:27930]
Member: pantoate kinase (EC 2.7.1.169). Genes: AMET1_0499 (A0A1Y3GBP7)
  (R)-pantoate + ATP = (R)-4-phosphopantoate + ADP + H(+) [RHEA:28246]
Member: GTP-dependent dephospho-CoA kinase (EC 2.7.1.237). Genes: AMET1_0285 (A0A1Y3GB51)
  3'-dephospho-CoA + GTP = GDP + CoA + H(+) [RHEA:61156]
